A KEGG organism pathway
Organism: Cuculus canorus (common cuckoo) (Eukaryotes > Animals > Birds > other Neoaves)
Projected from a reference pathway through KEGG orthologs, so not all of it need apply to this organism.
Only part of this genome's gene assignments is listed here.

[Reaction sequence 1]
(1) Lactosylceramide => Lc3Cer. UDP-N-acetyl-D-glucosamine + Lactosylceramide <=> UDP + Lc3Cer (R05971, EC 2.4.1.206). Catalysed by beta-1,3-N-acetylglucosaminyltransferase 5: B3GNT5 (104057839).
(2) Lc3Cer => Lc4Cer. UDP-D-galactose + Lc3Cer <=> UDP + Lc4Cer (R06006, EC 2.4.1.86). Catalysed by beta-1,3-galactosyltransferase 5: B3GALT5 (104059262); beta-1,3-galactosyltransferase 1: B3GALT1 (104054540); beta-1,3-galactosyltransferase 2: 104054728, 104054757.

[Further reactions]
* Lc3Cer => Paragloboside. UDP-D-galactose + Lc3Cer <=> UDP + Paragloboside (R05977, EC 2.4.1.275, 2.4.1.-). Catalysed by beta-1,4-galactosyltransferase 1: B4GALT1 (104059508); beta-1,4-galactosyltransferase 2: B4GALT2 (104057547); beta-1,4-galactosyltransferase 3: 104055804, B4GALT3 (128849395); beta-1,4-galactosyltransferase 4: B4GALT4 (104055805).
* Lc4Cer => 3'-isoLM1. CMP-N-acetylneuraminate + Lc4Cer <=> CMP + 3'-isoLM1 (R06153, EC 2.4.3.6). Catalysed by N-acetyllactosaminide alpha-2,3-sialyltransferase (sialyltransferase 6): ST3GAL3 (104057543).
* 3'-isoLM1 => Fuc-3'-isoLM1. GDP-L-fucose + 3'-isoLM1 <=> GDP + Fuc-3'-isoLM1 (R06165, EC 2.4.1.65). Catalysed by galactoside 3(4)-fucosyltransferase 3: 104054859.
* Lc4Cer => Fuc-Lc4Cer. GDP-L-fucose + Lc4Cer <=> GDP + Fuc-Lc4Cer (R06155, EC 2.4.1.65). Catalysed by galactoside 3(4)-fucosyltransferase 3: 104054859.
* IV2Fuc-Lc4Cer => IV2Fuc,III4Fuc-Lc4Cer. GDP-L-fucose + IV2Fuc-Lc4Cer <=> GDP + IV2Fuc,III4Fuc-Lc4Cer (R06163, EC 2.4.1.65). Catalysed by galactoside 3(4)-fucosyltransferase 3: 104054859.
* IV2Fuc-Lc4Cer => Type IA glycolipid. UDP-N-acetyl-D-galactosamine + IV2Fuc-Lc4Cer <=> UDP + Type IA glycolipid (R06167, EC 2.4.1.40). Catalysed by histo-blood group ABO system transferase: 104054434.
* Type IA glycolipid => ALeb glycolipid. GDP-L-fucose + Type IA glycolipid <=> GDP + ALeb glycolipid (R06162, EC 2.4.1.65). Catalysed by galactoside 3(4)-fucosyltransferase 3: 104054859.
* IV2Fuc-Lc4Cer => Type IB glycolipid. UDP-D-galactose + IV2Fuc-Lc4Cer <=> UDP + Type IB glycolipid (R06168, EC 2.4.1.37). Catalysed by histo-blood group ABO system transferase: 104054434.
* Type IB glycolipid => BLeb glycolipid. GDP-L-fucose + Type IB glycolipid <=> GDP + BLeb glycolipid (R06164, EC 2.4.1.65). Catalysed by galactoside 3(4)-fucosyltransferase 3: 104054859.
* Paragloboside => nLc5Cer. UDP-N-acetyl-D-glucosamine + Paragloboside <=> UDP + nLc5Cer (R05975, EC 2.4.1.149). Catalysed by N-acetyllactosaminide beta-1,3-N-acetylglucosaminyltransferase: B3GNT2 (104055410); beta-1,3-N-acetylglucosaminyltransferase 4: B3GNT4 (104058821).
* nLc5Cer => nLc6Cer. UDP-D-galactose + nLc5Cer <=> UDP + nLc6Cer (R06033, EC 2.4.1.-). Catalysed by beta-1,4-galactosyltransferase 1: B4GALT1; beta-1,4-galactosyltransferase 3: 104055804, B4GALT3; beta-1,4-galactosyltransferase 4: B4GALT4.
* nLc6Cer => nLc7Cer. UDP-N-acetyl-D-glucosamine + nLc6Cer <=> UDP + nLc7Cer (R05974, EC 2.4.1.149). Catalysed by N-acetyllactosaminide beta-1,3-N-acetylglucosaminyltransferase: B3GNT2.
* VI2Fuc-nLc6 => (Gal)3 (Glc)1 (GlcNAc)2 (LFuc)2 (Cer)1. GDP-L-fucose + VI2Fuc-nLc6 <=> GDP + G00081 (R06076, EC 2.4.1.152, 2.4.1.65). Catalysed by galactoside 3(4)-fucosyltransferase 3: 104054859; 4-galactosyl-N-acetylglucosaminide 3-alpha-L-fucosyltransferase: FUT9 (104062423).
* (Gal)3 (Glc)1 (GlcNAc)2 (LFuc)2 (Cer)1 => Trifucosyl Lewis y. GDP-L-fucose + G00081 <=> GDP + Trifucosyl Lewis y (R06227, EC 2.4.1.152, 2.4.1.65). Catalysed by galactoside 3(4)-fucosyltransferase 3: 104054859; 4-galactosyl-N-acetylglucosaminide 3-alpha-L-fucosyltransferase: FUT9.
* VI2Fuc-nLc6 => (Gal)4 (Glc)1 (GlcNAc)2 (LFuc)1 (Cer)1. UDP-D-galactose + VI2Fuc-nLc6 <=> UDP + G00083 (R06190, EC 2.4.1.37). Catalysed by histo-blood group ABO system transferase: 104054434.
* VI2Fuc-nLc6 => (Gal)3 (GalNAc)1 (Glc)1 (GlcNAc)2 (LFuc)1 (Cer)1. UDP-N-acetyl-D-galactosamine + VI2Fuc-nLc6 <=> UDP + G00072 (R06193, EC 2.4.1.40). Catalysed by histo-blood group ABO system transferase: 104054434.
* nLc6Cer => VI3NeuAc-nLc6Cer. CMP-N-acetylneuraminate + nLc6Cer <=> CMP + VI3NeuAc-nLc6Cer (R06037, EC 2.4.3.6). Catalysed by N-acetyllactosaminide alpha-2,3-sialyltransferase (sialyltransferase 10): ST3GAL6 (104055779).
* nLc6Cer => V3Fuc-nLc6Cer. GDP-L-fucose + nLc6Cer <=> GDP + V3Fuc-nLc6Cer (R06038, EC 2.4.1.152, 2.4.1.65). Catalysed by galactoside 3(4)-fucosyltransferase 3: 104054859; 4-galactosyl-N-acetylglucosaminide 3-alpha-L-fucosyltransferase: FUT9.
* V3Fuc-nLc6Cer => V3Fuc,III3Fuc-nLc6Cer. GDP-L-fucose + V3Fuc-nLc6Cer <=> GDP + V3Fuc,III3Fuc-nLc6Cer (R06221, EC 2.4.1.152, 2.4.1.65). Catalysed by galactoside 3(4)-fucosyltransferase 3: 104054859; 4-galactosyl-N-acetylglucosaminide 3-alpha-L-fucosyltransferase: FUT9.
* nLc6Cer => (Gal)3 (Glc)1 (GlcNAc)3 (Cer)1. UDP-N-acetyl-D-glucosamine + nLc6Cer <=> UDP + G00077 (R06189, EC 2.4.1.150). Catalysed by N-acetyllactosaminide beta-1,6-N-acetylglucosaminyltransferase: GCNT2 (104062151).
* nLc6Cer => III3Fuc-nLc6Cer. GDP-L-fucose + nLc6Cer <=> GDP + III3Fuc-nLc6Cer (R06230, EC 2.4.1.152, 2.4.1.65). Catalysed by galactoside 3(4)-fucosyltransferase 3: 104054859; 4-galactosyl-N-acetylglucosaminide 3-alpha-L-fucosyltransferase: FUT9.
* Type II B antigen => III3,IV2Fuca,IV3Gala-nLc4-Cer. Type II B antigen + GDP-L-fucose <=> III3,IV2Fuca,IV3Gala-nLc4-Cer + GDP (R13174, EC 2.4.1.65). Catalysed by galactoside 3(4)-fucosyltransferase 3: 104054859.
* IV2Fuc-nLc4Cer => Type II B antigen. UDP-D-galactose + IV2Fuc-nLc4Cer <=> UDP + Type II B antigen (R06029, EC 2.4.1.37). Catalysed by histo-blood group ABO system transferase: 104054434.
* IV2Fuc-nLc4Cer => III3,IV2Fuc-nLc4Cer. GDP-L-fucose + IV2Fuc-nLc4Cer <=> GDP + III3,IV2Fuc-nLc4Cer (R06095, EC 2.4.1.152, 2.4.1.65). Catalysed by galactoside 3(4)-fucosyltransferase 3: 104054859; 4-galactosyl-N-acetylglucosaminide 3-alpha-L-fucosyltransferase: FUT9.
* IV2Fuc-nLc4Cer => Type II A antigen. UDP-N-acetyl-D-galactosamine + IV2Fuc-nLc4Cer <=> UDP + Type II A antigen (R06187, EC 2.4.1.40). Catalysed by histo-blood group ABO system transferase: 104054434.
* Type II A antigen => III3,IV2Fuca,IV3GalNAca-nLc4-Cer. Type II A antigen + GDP-L-fucose <=> III3,IV2Fuca,IV3GalNAca-nLc4-Cer + GDP (R13173, EC 2.4.1.65). Catalysed by galactoside 3(4)-fucosyltransferase 3: 104054859.
* Paragloboside => III3Fuc-nLc4Cer. GDP-L-fucose + Paragloboside <=> GDP + III3Fuc-nLc4Cer (R06025, EC 2.4.1.152, 2.4.1.65). Catalysed by galactoside 3(4)-fucosyltransferase 3: 104054859; 4-galactosyl-N-acetylglucosaminide 3-alpha-L-fucosyltransferase: FUT9.
* Paragloboside => Sialyl-3-paragloboside. CMP-N-acetylneuraminate + Paragloboside <=> CMP + Sialyl-3-paragloboside (R06026, EC 2.4.3.6). Catalysed by N-acetyllactosaminide alpha-2,3-sialyltransferase (sialyltransferase 10): ST3GAL6.
* Sialyl-3-paragloboside => 3',8'-LD1. CMP-N-acetylneuraminate + Sialyl-3-paragloboside <=> CMP + 3',8'-LD1 (R06032, EC 2.4.3.8). Catalysed by alpha-N-acetylneuraminate alpha-2,8-sialyltransferase (sialyltransferase 8A): ST8SIA1 (104059493).
* Sialyl-3-paragloboside => IV3NeuAc,III3Fuc-nLc4Cer. GDP-L-fucose + Sialyl-3-paragloboside <=> GDP + IV3NeuAc,III3Fuc-nLc4Cer (R06075, EC 2.4.1.65, 2.4.1.-). Catalysed by galactoside 3(4)-fucosyltransferase 3: 104054859; galactoside alpha-1,3-fucosyltransferase 7: FUT7 (104059095).
* Paragloboside => IV4Gala-nLc4-Cer. UDP-D-galactose + Paragloboside <=> UDP + IV4Gala-nLc4-Cer (R11375, EC 2.4.1.228). Catalysed by lactosylceramide 4-alpha-galactosyltransferase: 104067406, A4GALT (104067407).
* Type IIIH glycolipid => Type IIIA glycolipid. UDP-N-acetyl-D-galactosamine + Type IIIH glycolipid <=> UDP + Type IIIA glycolipid (R06197, EC 2.4.1.40). Catalysed by histo-blood group ABO system transferase: 104054434.
* nLc8Cer => (Gal)4 (Glc)1 (GlcNAc)3 (LFuc)1 (Cer)1. GDP-L-fucose + nLc8Cer <=> GDP + G00084 (R06039, EC 2.4.1.152, 2.4.1.65). Catalysed by galactoside 3(4)-fucosyltransferase 3: 104054859; 4-galactosyl-N-acetylglucosaminide 3-alpha-L-fucosyltransferase: FUT9.
* (Gal)4 (Glc)1 (GlcNAc)3 (LFuc)1 (Cer)1 => (Gal)4 (Glc)1 (GlcNAc)3 (LFuc)2 (Cer)1. GDP-L-fucose + G00084 <=> GDP + G00085 (R06222, EC 2.4.1.152, 2.4.1.65). Catalysed by galactoside 3(4)-fucosyltransferase 3: 104054859; 4-galactosyl-N-acetylglucosaminide 3-alpha-L-fucosyltransferase: FUT9.
* (Gal)4 (Glc)1 (GlcNAc)3 (LFuc)2 (Cer)1 => (Gal)4 (Glc)1 (GlcNAc)3 (LFuc)3 (Cer)1. GDP-L-fucose + G00085 <=> GDP + G00086 (R06224, EC 2.4.1.152, 2.4.1.65). Catalysed by galactoside 3(4)-fucosyltransferase 3: 104054859; 4-galactosyl-N-acetylglucosaminide 3-alpha-L-fucosyltransferase: FUT9.
* (Gal)4 (GalNAc)1 (Glc)1 (GlcNAc)2 (LFuc)2 (Cer)1 => Type IIIAb. UDP-N-acetyl-D-galactosamine + G00074 <=> UDP + Type IIIAb (R06191, EC 2.4.1.40). Catalysed by histo-blood group ABO system transferase: 104054434.

The pathway described above: Glycosphingolipid biosynthesis - lacto and neolacto series - Cuculus canorus (common cuckoo)
KEGG pathway cuca00601
Class: Metabolism > Glycan biosynthesis and metabolism

[Modules complete in this genome]
* Glycosphingolipid biosynthesis, lacto-series, LacCer => Lc4Cer (M00070)
* Glycosphingolipid biosynthesis, neolacto-series, LacCer => nLc4Cer (M00071)
